EMBL GEMs Nonlabens marinus S1 08: Tyrosine metabolism
Organism: Nonlabens marinus S1 08
6 reactions and 4 genes.
The model file names no subsystems; reactions are grouped by the subsystem or pathway that their identifiers have in BiGG, VMH, KEGG or MetaCyc, so a group may be only a fragment of its pathway.

1. 4 Hydroxyphenylpyruvateoxygen oxidoreductase, EC 1.13.11.27
   3-(4-Hydroxyphenyl)pyruvate + O2 → CO2 + Homogentisate  (cytosol)
   Genes: WP_041495278.1

2. Homogentisateoxygen 1 2 oxidoreductase  decyclizing, EC 1.13.11.5
   O2 + Homogentisate → H+ + 4 Maleylacetoacetate  (cytosol)
   Genes: WP_041495276.1

3. Maleylacetoacetate isomerase, EC 5.2.1.2
   4 Maleylacetoacetate → 4 Fumarylacetoacetate  (cytosol)

4. Fumarylacetoacetase, EC 3.7.1.2
   H2O + 4 Fumarylacetoacetate → Acetoacetate + Fumarate + H+  (cytosol)
   Genes: WP_041497314.1

5. 5 carboxymethyl 2 hydroxymuconate delta isomerase, EC 5.3.3.10
   5-Carboxymethyl-2-hydroxymuconate → 5-Carboxy-2-oxohept-3-enedioate  (cytosol)

6. 2-hydroxyhepta-2,4-diene-1,7-dioate isomerase
   2-Hydroxyhepta-2-4-dienedioate ⇌ 2-Oxohept-3-ene-1,7-dioate  (cytosol)
   Genes: WP_041496259.1